Organism: Paraburkholderia lycopersici. Proteins placed by automatic annotation (unreviewed entries).

Member: molybdopterin synthase (EC 2.8.1.12). Genes: SAMN05421548_10641 (A0A1G6KZ78)
  2 [molybdopterin-synthase sulfur-carrier protein]-C-terminal-Gly-aminoethanethioate + cyclic pyranopterin phosphate + H2O = molybdopterin + 2 [molybdopterin-synthase sulfur-carrier protein]-C-terminal Gly-Gly + 2 H(+) [RHEA:26333]
Member: molybdopterin adenylyltransferase (EC 2.7.7.75). Genes: SAMN05421548_12117 (A0A1G6VI64)
  molybdopterin + ATP + H(+) = adenylyl-molybdopterin + diphosphate [RHEA:31331]
Member: molybdopterin molybdotransferase (EC 2.10.1.1). Genes: SAMN05421548_10643 (A0A1G6L0P6), SAMN05421548_12159 (A0A1G6VLN5)
  adenylyl-molybdopterin + molybdate = Mo-molybdopterin + AMP + H(+) [RHEA:35047]
Member: GTP 3',8-cyclase (EC 4.1.99.22). Genes: moaA (SAMN05421548_12161, A0A1G6VNB3)
  GTP + AH2 + S-adenosyl-L-methionine = (8S)-3',8-cyclo-7,8-dihydroguanosine 5'-triphosphate + 5'-deoxyadenosine + L-methionine + A + H(+) [RHEA:49576]
Member: cyclic pyranopterin monophosphate synthase (EC 4.6.1.17). Genes: moaC (SAMN05421548_105250, A0A1G6KKP0)
  (8S)-3',8-cyclo-7,8-dihydroguanosine 5'-triphosphate = cyclic pyranopterin phosphate + diphosphate [RHEA:49580]

Pathway: molybdopterin biosynthesis (cofactor biosynthesis) in Paraburkholderia lycopersici.
